Phosphatidylglycerol biosynthesis in Rhodanobacter spathiphylli B39

Class: Phospholipid metabolism. Proteins placed by automatic annotation (unreviewed entries).

Sub-pathway: phosphatidylglycerol from CDP-diacylglycerol
Step 2 of 2: phosphatidylglycerophosphatase (EC 3.1.3.27). Genes: UU7_15995 (I4VSH2)
  a 1,2-diacyl-sn-glycero-3-phospho-(1'-sn-glycero-3'-phosphate) + H2O = a 1,2-diacyl-sn-glycero-3-phospho-(1'-sn-glycerol) + phosphate [RHEA:33751]
